Pathway: Pyrimidine metabolism - Winkia neuii subsp. anitrata
KEGG pathway wne00240
Organism: Winkia neuii subsp. anitrata (Prokaryotes > Bacteria > Actinomycetota > Winkia)
Projected from a reference pathway through KEGG orthologs, so not all of it need apply to this organism.
Only part of this genome's gene assignments is listed here.
Class: Metabolism > Nucleotide metabolism

Deoxyribonucleotide biosynthesis, ADP/GDP/CDP/UDP => dATP/dGTP/dCTP/dUTP (module M00053, complete in this genome):
1. ADP => dADP. dADP + Thioredoxin disulfide + H2O <=> Thioredoxin + ADP (R02017, EC 1.17.4.1). Catalysed by ribonucleoside-diphosphate reductase alpha chain: nrdE (PIG85_00515); ribonucleoside-diphosphate reductase beta chain: nrdF (PIG85_00840).
2. dADP => dATP. ATP + dADP <=> ADP + dATP (R01137, EC 2.7.4.6). Catalysed by nucleoside-diphosphate kinase: ndk (PIG85_06850).
3. New starting compound: GDP => dGDP. dGDP + Thioredoxin disulfide + H2O <=> GDP + Thioredoxin (R02019, EC 1.17.4.1). Catalysed by ribonucleoside-diphosphate reductase alpha chain: nrdE; ribonucleoside-diphosphate reductase beta chain: nrdF.
4. dGDP => dGTP. ATP + dGDP <=> ADP + dGTP (R01857, EC 2.7.4.6). Catalysed by nucleoside-diphosphate kinase: ndk.
5. New starting compound: CDP => dCDP. dCDP + Thioredoxin disulfide + H2O <=> Thioredoxin + CDP (R02024, EC 1.17.4.1). Catalysed by ribonucleoside-diphosphate reductase alpha chain: nrdE; ribonucleoside-diphosphate reductase beta chain: nrdF.
6. dCDP <=> dCTP. ATP + dCDP <=> ADP + dCTP (R02326, EC 2.7.4.6). Catalysed by nucleoside-diphosphate kinase: ndk.
7. New starting compound: UDP => dUDP. dUDP + Thioredoxin disulfide + H2O <=> Thioredoxin + UDP (R02018, EC 1.17.4.1). Catalysed by ribonucleoside-diphosphate reductase alpha chain: nrdE; ribonucleoside-diphosphate reductase beta chain: nrdF.
8. dUDP <=> dUTP. ATP + dUDP <=> ADP + dUTP (R02331, EC 2.7.4.6). Catalysed by nucleoside-diphosphate kinase: ndk.

De novo pyrimidine biosynthesis, glutamine (+ PRPP) => UMP (module M00051, partly present):
1. L-Glutamine => Carbamoyl phosphate. 2 ATP + L-Glutamine + HCO3- + H2O <=> 2 ADP + Orthophosphate + L-Glutamate + Carbamoyl phosphate (R00575, EC 6.3.5.5). Catalysed by carbamoyl-phosphate synthase large subunit: carB (PIG85_05560); carbamoyl-phosphate synthase small subunit: carA (PIG85_05565).
2. Carbamoyl phosphate => N-Carbamoyl-L-aspartate. Carbamoyl phosphate + L-Aspartate <=> Orthophosphate + N-Carbamoyl-L-aspartate (R01397, EC 2.1.3.2). Catalysed by aspartate carbamoyltransferase catalytic subunit: PIG85_05575.
3. N-Carbamoyl-L-aspartate <=> (S)-Dihydroorotate. (S)-Dihydroorotate + H2O <=> N-Carbamoyl-L-aspartate (R01993, EC 3.5.2.3). Catalysed by dihydroorotase: PIG85_05570.
4. (S)-Dihydroorotate <=> Orotate. (S)-Dihydroorotate + Quinone <=> Orotate + Hydroquinone (R01868, EC 1.3.5.2). Catalysed by dihydroorotate dehydrogenase: PIG85_05240.
5. Orotate + 5-Phospho-alpha-D-ribose 1-diphosphate <=> Orotidine 5'-phosphate. Orotidine 5'-phosphate + Diphosphate <=> Orotate + 5-Phospho-alpha-D-ribose 1-diphosphate (R01870, EC 2.4.2.10). Catalysed by orotate phosphoribosyltransferase: pyrE (PIG85_02100).
6. Orotidine 5'-phosphate => UMP. Orotidine 5'-phosphate <=> UMP + CO2 (R00965, EC 4.1.1.23). Catalysed by orotidine-5'-phosphate decarboxylase: pyrF (PIG85_05555).

Pyrimidine deoxyribonucleotide biosynthesis, UDP => dTTP (module M00938, partly present):
1. UDP => dUDP. Reaction R02018 (nrdE, nrdF), as in step 7 of module M00053.
2. dUDP <=> dUTP. Reaction R02331 (ndk), as in step 8 of module M00053.
3. dUTP => dUMP. Reaction R02100.
4. dUMP => dTMP. dUMP + 5,10-Methylenetetrahydrofolate <=> Dihydrofolate + dTMP (R02101, EC 2.1.1.45). Catalysed by thymidylate synthase: PIG85_07360.
5. dTMP => dTDP. ATP + dTMP <=> ADP + dTDP (R02094, EC 2.7.4.9). Catalysed by dTMP kinase: tmk (PIG85_03830).
6. dTDP <=> dTTP. ATP + dTDP <=> ADP + dTTP (R02093, EC 2.7.4.6). Catalysed by nucleoside-diphosphate kinase: ndk.

Pyrimidine ribonucleotide biosynthesis, UMP => UDP/UTP,CDP/CTP (module M00052, partly present):
1. UMP <=> UDP. ATP + UMP <=> ADP + UDP (R00158, EC 2.7.4.22). Catalysed by uridylate kinase: pyrH (PIG85_04645).
2. UDP <=> UTP. ATP + UDP <=> ADP + UTP (R00156, EC 2.7.4.6). Catalysed by nucleoside-diphosphate kinase: ndk.
3. UTP => CTP. Reaction R00571 or R00573.
4. CTP <=> CDP. ATP + CDP <=> ADP + CTP (R00570, EC 2.7.4.6). Catalysed by nucleoside-diphosphate kinase: ndk.

Further reactions:
* Uracil => UMP. UMP + Diphosphate <=> Uracil + 5-Phospho-alpha-D-ribose 1-diphosphate (R00966, EC 2.4.2.9). Catalysed by uracil phosphoribosyltransferase: upp (PIG85_00890); pyrimidine operon attenuation protein / uracil phosphoribosyltransferase: pyrR (PIG85_05580).
* UMP => Uridine. UMP + H2O <=> Uridine + Orthophosphate (R00963, EC 3.1.3.5). Catalysed by 5'-nucleotidase: PIG85_01555.
* Uridine => Uracil. Uridine + H2O <=> Uracil + D-Ribose (R01080, EC 3.2.2.3). Catalysed by inosine/uridine nucleosidase: PIG85_01060.
* dUMP => dUDP. ATP + dUMP <=> ADP + dUDP (R02098, EC 2.7.4.9). Catalysed by dTMP kinase: tmk.
* dUMP => Deoxyuridine. dUMP + H2O <=> Deoxyuridine + Orthophosphate (R02102, EC 3.1.3.5). Catalysed by 5'-nucleotidase: PIG85_01555.
* dTMP => Thymidine. dTMP + H2O <=> Thymidine + Orthophosphate (R01569, EC 3.1.3.5). Catalysed by 5'-nucleotidase: PIG85_01555.
* UTP => dUTP. UTP + Formate <=> dUTP + CO2 + H2O (R11635, EC 1.1.98.6). Catalysed by ribonucleoside-triphosphate reductase (formate): nrdD (PIG85_01210).
* CMP => Cytidine. CMP + H2O <=> Cytidine + Orthophosphate (R00511, EC 3.1.3.5). Catalysed by 5'-nucleotidase: PIG85_01555.
* dCMP => Deoxycytidine. dCMP + H2O <=> Deoxycytidine + Orthophosphate (R01664, EC 3.1.3.5). Catalysed by 5'-nucleotidase: PIG85_01555.
* 2'-Deoxy-5-hydroxymethylcytidine-5'-diphosphate => 2'-Deoxy-5-hydroxymethylcytidine-5'-triphosphate. 2'-Deoxy-5-hydroxymethylcytidine-5'-diphosphate + ATP <=> 2'-Deoxy-5-hydroxymethylcytidine-5'-triphosphate + ADP (R00139, EC 2.7.4.6). Catalysed by nucleoside-diphosphate kinase: ndk.
* dCTP => dUTP. dCTP + H2O <=> dUTP + Ammonia (R02325, EC 3.5.4.13). Catalysed by dCTP deaminase: dcd (PIG85_01870).
* CTP => dCTP. CTP + Formate <=> dCTP + CO2 + H2O (R11636, EC 1.1.98.6). Catalysed by ribonucleoside-triphosphate reductase (formate): nrdD.

Modules complete in this genome:
* Deoxyribonucleotide biosynthesis, ADP/GDP/CDP/UDP => dATP/dGTP/dCTP/dUTP (M00053)
